Organism: Rattus norvegicus
EC: 2.1.1.2

Reactions catalysed
S-Adenosylmethionine + Guanidoacetic acid => S-Adenosylhomocysteine + Creatine
Guanidoacetic acid + S-Adenosylhomocysteine => S-Adenosylmethionine + Creatine

Function
Converts guanidinoacetate to creatine, using S-adenosylmethionine as the methyl donor. Important in nervous system development.

Enzyme or complex: Guanidinoacetate N-methyltransferase (Gamt, UniProt P10868)